Organism: Agromyces binzhouensis. Proteins placed by automatic annotation (unreviewed entries).

Sub-pathway: AMP from ADP
Step 1 of 1: adenylate kinase (EC 2.7.4.3). Genes: adk (ESO86_02655, A0A4Q2JW41)
  AMP + ATP = 2 ADP [RHEA:12973]

Sub-pathway: AMP from adenine
Step 1 of 1: adenine phosphoribosyltransferase (EC 2.4.2.7). Genes: apt (ESO86_04625, A0A4Q2JRX2)
  AMP + diphosphate = 5-phospho-alpha-D-ribose 1-diphosphate + adenine [RHEA:16609]

Pathway: AMP biosynthesis via salvage pathway (purine metabolism) in Agromyces binzhouensis.
